Protein lipoylation via endogenous pathway in Chryseobacterium takakiae

Class: Protein modification. Proteins placed by automatic annotation (unreviewed entries).

Sub-pathway: protein N(6)-(lipoyl)lysine from octanoyl-[acyl-carrier-protein]
Step 1 of 2: lipoyl(octanoyl) transferase (EC 2.3.1.181). Genes: lipB (SAMN05444408_10687, A0A1M4XIN6)
  octanoyl-[ACP] + L-lysyl-[protein] = N(6)-octanoyl-L-lysyl-[protein] + holo-[ACP] + H(+) [RHEA:17665]
Step 2 of 2: lipoyl synthase (EC 2.8.1.8). Genes: lipA (SAMN05444408_107119, A0A1M4Y4S0)
  [[Fe-S] cluster scaffold protein carrying a second [4Fe-4S](2+) cluster] + N(6)-octanoyl-L-lysyl-[protein] + 2 oxidized [2Fe-2S]-[ferredoxin] + 2 S-adenosyl-L-methionine + 4 H(+) = [[Fe-S] cluster scaffold protein] + N(6)-[(R)-dihydrolipoyl]-L-lysyl-[protein] + 4 Fe(3+) + 2 hydrogen sulfide + 2 5'-deoxyadenosine + 2 L-methionine + 2 reduced [2Fe-2S]-[ferredoxin] [RHEA:16585]
